Chorismate biosynthesis in Glarea lozoyensis ATCC 20868

Class: Metabolic intermediate biosynthesis. Proteins placed by automatic annotation (unreviewed entries).

Sub-pathway: chorismate from D-erythrose 4-phosphate and phosphoenolpyruvate
Step 1 of 7: 3-deoxy-7-phosphoheptulonate synthase (EC 2.5.1.54). Genes: GLAREA_12972 (S3CZA9)
  D-erythrose 4-phosphate + phosphoenolpyruvate + H2O = 7-phospho-2-dehydro-3-deoxy-D-arabino-heptonate + phosphate [RHEA:14717]
Step 6 of 7: 3-phosphoshikimate 1-carboxyvinyltransferase (EC 2.5.1.19); 3-dehydroquinate synthase (EC 4.2.3.4); 3-dehydroquinate dehydratase (EC 4.2.1.10); shikimate dehydrogenase (NADP(+)) (EC 1.1.1.25); shikimate kinase (EC 2.7.1.71). Genes: GLAREA_00449 (S3CWJ5)
  3-phosphoshikimate + phosphoenolpyruvate = 5-O-(1-carboxyvinyl)-3-phosphoshikimate + phosphate [RHEA:21256]
  7-phospho-2-dehydro-3-deoxy-D-arabino-heptonate = 3-dehydroquinate + phosphate [RHEA:21968]
  3-dehydroquinate = 3-dehydroshikimate + H2O [RHEA:21096]
  shikimate + NADP(+) = 3-dehydroshikimate + NADPH + H(+) [RHEA:17737]
  shikimate + ATP = 3-phosphoshikimate + ADP + H(+) [RHEA:13121]
Step 7 of 7: chorismate synthase (EC 4.2.3.5). Genes: GLAREA_10520 (S3DAV2)
  5-O-(1-carboxyvinyl)-3-phosphoshikimate = chorismate + phosphate [RHEA:21020]
